Regulon: ORGLA07G0041600 targets (part 1 of 3)
Species: Oryza glaberrima
Database: PlantRegMap

Genes with the motif in their promoter (3198):
ORGLA01G0020300, ORGLA06G0011500, EPlOGLG00000030785, EPlOGLG00000022034, EPlOGLG00000022373, ORGLA01G0365700, EPlOGLG00000007326, ORGLA06G0079100, EPlOGLG00000023289, EPlOGLG00000002995, EPlOGLG00000008237, EPlOGLG00000017390, EPlOGLG00000001020, EPlOGLG00000037517, ORGLA08G0030500, MLO, EPlOGLG00000015135, ORGLA12G0115100, EPlOGLG00000004188, EPlOGLG00000012510, EPlOGLG00000028630, EPlOGLG00000013916, ORGLA11G0067000, ORGLA08G0173100, EPlOGLG00000029038,
EPlOGLG00000026159, ORGLA02G0301000, EPlOGLG00000013894, EPlOGLG00000027846, EPlOGLG00000020770, ORGLA02G0057400, EPlOGLG00000006739, ORGLA07G0113000, EPlOGLG00000013279, EPlOGLG00000015791, EPlOGLG00000040347, EPlOGLG00000024387, ORGLA03G0048600, ORGLA02G0126500, ORGLA03G0105100, EPlOGLG00000033233, EPlOGLG00000040082, ORGLA04G0003500, ORGLA06G0042000, EPlOGLG00000024041, EPlOGLG00000033632, EPlOGLG00000039728, ORGLA06G0193300, ORGLA08G0042000, EPlOGLG00000006787,
ORGLA03G0055700, EPlOGLG00000017812, ORGLA08G0187600, EPlOGLG00000014498, EPlOGLG00000012110, EPlOGLG00000041131, EPlOGLG00000039542, EPlOGLG00000037232, EPlOGLG00000017276, EPlOGLG00000029076, EPlOGLG00000015243, EPlOGLG00000017754, EPlOGLG00000004749, EPlOGLG00000001151, ORGLA11G0020000, EPlOGLG00000030768, EPlOGLG00000024946, ORGLA06G0221300, EPlOGLG00000023174, EPlOGLG00000029547, ORGLA10G0092400, EPlOGLG00000016831, ORGLA08G0062300, EPlOGLG00000040093, EPlOGLG00000018677,
ORGLA07G0208000, ORGLA02G0193900, EPlOGLG00000028743, EPlOGLG00000013838, EPlOGLG00000001261, EPlOGLG00000038269, ORGLA12G0079300, ORGLA07G0204900, EPlOGLG00000005588, ORGLA05G0049900, EPlOGLG00000013519, EPlOGLG00000016921, ORGLA05G0045100, ORGLA09G0109600, ORGLA02G0168100, ORGLA01G0029000, ORGLA06G0250300, EPlOGLG00000039228, EPlOGLG00000027443, EPlOGLG00000018381, ORGLA08G0144500, EPlOGLG00000003257, ORGLA05G0201600, ORGLA05G0226300, EPlOGLG00000032017,
EPlOGLG00000027613, EPlOGLG00000035190, ORGLA06G0058700, ORGLA06G0032000, EPlOGLG00000015394, EPlOGLG00000003763, EPlOGLG00000022665, EPlOGLG00000011131, EPlOGLG00000037890, EPlOGLG00000035048, ORGLA05G0215800, EPlOGLG00000006371, ORGLA08G0094600, ORGLA05G0040500, EPlOGLG00000003437, EPlOGLG00000003871, EPlOGLG00000036326, EPlOGLG00000007814, EPlOGLG00000039133, EPlOGLG00000034085, EPlOGLG00000040074, EPlOGLG00000038939, ORGLA03G0334100, EPlOGLG00000011822, ORGLA04G0110700,
EPlOGLG00000009476, ORGLA05G0030900, ORGLA03G0060400, ORGLA01G0141700, ORGLA02G0116300, EPlOGLG00000039130, EPlOGLG00000028114, EPlOGLG00000026338, EPlOGLG00000021730, ORGLA03G0027300, EPlOGLG00000022255, ORGLA11G0100800, ORGLA11G0029100, ORGLA02G0206500, EPlOGLG00000022451, EPlOGLG00000027422, EPlOGLG00000010617, ORGLA10G0121000, ORGLA02G0288700, EPlOGLG00000038255, EPlOGLG00000041116, EPlOGLG00000040388, EPlOGLG00000039258, ORGLA03G0090100, EPlOGLG00000023117,
EPlOGLG00000006702, ORGLA05G0188800, EPlOGLG00000012229, ORGLA12G0185800, ORGLA10G0144000, EPlOGLG00000009008, ORGLA07G0129100, EPlOGLG00000001653, EPlOGLG00000029590, ORGLA03G0270400, EPlOGLG00000026658, ORGLA03G0033800, EPlOGLG00000037806, EPlOGLG00000019046, EPlOGLG00000041098, EPlOGLG00000040442, ORGLA04G0227800, EPlOGLG00000037112, EPlOGLG00000019351, ORGLA04G0277400, ORGLA05G0026200, EPlOGLG00000001767, ORGLA09G0054300, EPlOGLG00000013846, EPlOGLG00000012445,
ORGLA03G0351100, EPlOGLG00000030066, ORGLA04G0239300, ORGLA07G0205300, ORGLA01G0081300, EPlOGLG00000001015, ORGLA02G0215200, ORGLA03G0081200, ORGLA03G0064700, ORGLA01G0144000, EPlOGLG00000033816, EPlOGLG00000036229, EPlOGLG00000004588, EPlOGLG00000013466, EPlOGLG00000013459, EPlOGLG00000002591, EPlOGLG00000012583, EPlOGLG00000005542, ORGLA05G0065500, ORGLA06G0079600, EPlOGLG00000003348, ORGLA12G0040100, EPlOGLG00000019612, EPlOGLG00000039115, ORGLA01G0122200,
EPlOGLG00000022889, ORGLA01G0377500, ORGLA07G0067500, ORGLA02G0095200, EPlOGLG00000011367, EPlOGLG00000021971, EPlOGLG00000010437, EPlOGLG00000038627, ORGLA08G0048100, EPlOGLG00000016050, ORGLA10G0109800, EPlOGLG00000008856, EPlOGLG00000023783, ORGLA12G0168400, EPlOGLG00000010185, EPlOGLG00000011910, ORGLA01G0152200, ORGLA12G0127100, EPlOGLG00000017640, EPlOGLG00000024819, ORGLA08G0010300, EPlOGLG00000016159, EPlOGLG00000012285, EPlOGLG00000025523, EPlOGLG00000040992,
ORGLA01G0156500, EPlOGLG00000034212, EPlOGLG00000037183, ORGLA03G0100500, ORGLA03G0124100, EPlOGLG00000037496, EPlOGLG00000017223, ORGLA07G0160100, ORGLA01G0267200, EPlOGLG00000001188, EPlOGLG00000009950, EPlOGLG00000025092, EPlOGLG00000035707, EPlOGLG00000033691, EPlOGLG00000024276, ORGLA01G0118400, EPlOGLG00000022733, ORGLA03G0404300, EPlOGLG00000022656, EPlOGLG00000032895, EPlOGLG00000015225, ORGLA04G0127200, ORGLA02G0084300, EPlOGLG00000013591, ORGLA03G0181600,
ORGLA09G0057800, EPlOGLG00000038984, EPlOGLG00000007099, EPlOGLG00000019738, EPlOGLG00000008275, ORGLA01G0307900, EPlOGLG00000003347, EPlOGLG00000033384, EPlOGLG00000023733, ORGLA06G0008600, EPlOGLG00000009057, ORGLA02G0058600, ORGLA03G0357900, EPlOGLG00000038492, EPlOGLG00000035438, ORGLA01G0110200, EPlOGLG00000022357, ORGLA01G0412900, EPlOGLG00000014152, EPlOGLG00000022472, EPlOGLG00000028984, ORGLA03G0129700, EPlOGLG00000039114, EPlOGLG00000003815, EPlOGLG00000018430,
ORGLA12G0136300, EPlOGLG00000015878, EPlOGLG00000016130, ORGLA11G0158500, EPlOGLG00000036243, EPlOGLG00000012548, ORGLA05G0095800, EPlOGLG00000010049, EPlOGLG00000008334, ORGLA10G0125500, ORGLA10G0001000, EPlOGLG00000012443, ORGLA09G0042600, EPlOGLG00000023099, EPlOGLG00000017350, EPlOGLG00000002449, ORGLA05G0215000, ORGLA08G0232500, EPlOGLG00000039157, EPlOGLG00000028789, ORGLA02G0243200, ORGLA11G0123100, EPlOGLG00000027617, EPlOGLG00000021934, EPlOGLG00000036182,
ORGLA03G0164000, EPlOGLG00000033937, EPlOGLG00000027509, EPlOGLG00000029634, ORGLA01G0304100, EPlOGLG00000007274, EPlOGLG00000007219, EPlOGLG00000032111, EPlOGLG00000022276, ORGLA06G0288800, EPlOGLG00000036205, ORGLA06G0174600, EPlOGLG00000018968, ORGLA01G0058900, EPlOGLG00000037039, ORGLA03G0101300, ORGLA06G0292000, EPlOGLG00000022813, EPlOGLG00000021858, ORGLA03G0269500, EPlOGLG00000016846, ORGLA11G0210900, EPlOGLG00000023572, EPlOGLG00000038293, EPlOGLG00000027792,
ORGLA05G0197900, EPlOGLG00000028105, EPlOGLG00000028201, EPlOGLG00000016235, EPlOGLG00000037235, EPlOGLG00000002372, ORGLA12G0019500, EPlOGLG00000015781, ORGLA08G0129600, EPlOGLG00000008093, EPlOGLG00000028351, EPlOGLG00000039127, EPlOGLG00000010649, EPlOGLG00000004249, EPlOGLG00000022644, EPlOGLG00000003247, EPlOGLG00000014041, EPlOGLG00000002569, ORGLA01G0331800, EPlOGLG00000028599, EPlOGLG00000011956, EPlOGLG00000023798, EPlOGLG00000019849, ORGLA01G0298000, EPlOGLG00000038994,
EPlOGLG00000004900, EPlOGLG00000009092, EPlOGLG00000014655, EPlOGLG00000021519, EPlOGLG00000011781, EPlOGLG00000029099, ORGLA11G0130500, ORGLA01G0037600, ORGLA02G0291500, EPlOGLG00000029633, EPlOGLG00000019597, EPlOGLG00000026059, ORGLA03G0100800, EPlOGLG00000014555, EPlOGLG00000022731, EPlOGLG00000003292, ORGLA02G0338600, ORGLA03G0129000, EPlOGLG00000016146, ORGLA08G0113400, ORGLA01G0387400, EPlOGLG00000002010, EPlOGLG00000022580, EPlOGLG00000022956, ORGLA08G0092900,
EPlOGLG00000013805, ORGLA12G0058000, EPlOGLG00000037286, ORGLA02G0183100, EPlOGLG00000037826, EPlOGLG00000039851, EPlOGLG00000040820, EPlOGLG00000039023, EPlOGLG00000025788, EPlOGLG00000038478, ORGLA01G0113900, EPlOGLG00000017088, EPlOGLG00000040975, EPlOGLG00000030339, EPlOGLG00000005408, ORGLA04G0078500, EPlOGLG00000037870, ORGLA04G0195700, ORGLA02G0257500, EPlOGLG00000039164, EPlOGLG00000040781, EPlOGLG00000005250, ORGLA05G0105800, EPlOGLG00000035277, EPlOGLG00000007522,
ORGLA01G0336200, EPlOGLG00000001646, EPlOGLG00000028033, ORGLA08G0222400, ORGLA02G0022100, ORGLA02G0240200, EPlOGLG00000019892, ORGLA07G0061900, ORGLA01G0290700, EPlOGLG00000029595, EPlOGLG00000009992, ORGLA02G0193000, EPlOGLG00000038363, EPlOGLG00000038295, EPlOGLG00000000986, EPlOGLG00000023844, ORGLA08G0217100, ORGLA03G0338200, EPlOGLG00000020239, EPlOGLG00000016858, ORGLA08G0174900, ORGLA10G0017700, EPlOGLG00000009251, EPlOGLG00000018541, ORGLA03G0301200,
EPlOGLG00000020330, EPlOGLG00000008477, EPlOGLG00000008377, EPlOGLG00000038131, ORGLA10G0114200, ORGLA07G0190800, EPlOGLG00000021525, EPlOGLG00000030996, EPlOGLG00000033737, EPlOGLG00000002142, EPlOGLG00000002419, EPlOGLG00000018299, ORGLA01G0112400, ORGLA03G0217500, ORGLA02G0209700, EPlOGLG00000034103, ORGLA12G0024300, EPlOGLG00000012141, EPlOGLG00000035965, ORGLA12G0103100, ORGLA01G0362500, EPlOGLG00000022487, ORGLA08G0235900, ORGLA10G0093000, EPlOGLG00000026048,
EPlOGLG00000023492, ORGLA08G0036300, EPlOGLG00000037761, EPlOGLG00000022661, ORGLA03G0306800, EPlOGLG00000024260, ORGLA09G0063900, EPlOGLG00000026149, EPlOGLG00000005736, EPlOGLG00000003221, EPlOGLG00000038216, EPlOGLG00000030265, ORGLA03G0246100, EPlOGLG00000036226, EPlOGLG00000025357, EPlOGLG00000014909, EPlOGLG00000022372, EPlOGLG00000027706, EPlOGLG00000009680, EPlOGLG00000011666, EPlOGLG00000036233, EPlOGLG00000014545, ORGLA06G0108800, EPlOGLG00000024044, EPlOGLG00000039627,
EPlOGLG00000035195, ORGLA04G0142400, EPlOGLG00000019315, ORGLA04G0204700, EPlOGLG00000022149, EPlOGLG00000009213, ORGLA12G0158600, EPlOGLG00000026850, ORGLA02G0121200, EPlOGLG00000011232, EPlOGLG00000026869, ORGLA05G0041600, EPlOGLG00000033773, ORGLA02G0009200, ORGLA10G0121300, EPlOGLG00000028840, ORGLA01G0216100, EPlOGLG00000011486, EPlOGLG00000014486, EPlOGLG00000018729, ORGLA02G0268700, EPlOGLG00000004667, EPlOGLG00000003036, ORGLA12G0087100, EPlOGLG00000002350,
EPlOGLG00000020646, EPlOGLG00000007372, EPlOGLG00000003361, EPlOGLG00000034695, ORGLA03G0338500, EPlOGLG00000036230, EPlOGLG00000003413, EPlOGLG00000027970, EPlOGLG00000025782, EPlOGLG00000024609, EPlOGLG00000029584, ORGLA06G0248000, ORGLA04G0268400, EPlOGLG00000003444, EPlOGLG00000034841, ORGLA01G0367800, EPlOGLG00000031269, ORGLA07G0231800, EPlOGLG00000017978, EPlOGLG00000031868, ORGLA02G0278700, EPlOGLG00000004284, EPlOGLG00000029608, ORGLA01G0245100, ORGLA06G0302000,
EPlOGLG00000014461, EPlOGLG00000012490, ORGLA06G0032900, ORGLA08G0174200, ORGLA09G0121700, EPlOGLG00000020975, ORGLA07G0263200, ORGLA01G0199000, EPlOGLG00000014242, EPlOGLG00000040230, EPlOGLG00000016051, EPlOGLG00000029220, EPlOGLG00000032045, EPlOGLG00000033015, EPlOGLG00000029632, EPlOGLG00000037287, ORGLA04G0177300, ORGLA01G0151600, ORGLA02G0280800, ORGLA07G0045100, EPlOGLG00000005448, EPlOGLG00000019457, EPlOGLG00000034760, EPlOGLG00000034688, EPlOGLG00000009867,
EPlOGLG00000033552, EPlOGLG00000025496, EPlOGLG00000033689, EPlOGLG00000035308, EPlOGLG00000009923, ORGLA04G0027600, ORGLA05G0061700, EPlOGLG00000016555, ORGLA10G0002500, EPlOGLG00000028869, EPlOGLG00000003746, EPlOGLG00000029614, EPlOGLG00000008606, EPlOGLG00000034314, EPlOGLG00000012464, EPlOGLG00000035108, EPlOGLG00000024691, EPlOGLG00000029591, EPlOGLG00000028864, ORGLA05G0086500, EPlOGLG00000001523, EPlOGLG00000015384, EPlOGLG00000002479, EPlOGLG00000020081, EPlOGLG00000008834,
EPlOGLG00000003482, EPlOGLG00000017158, EPlOGLG00000019788, EPlOGLG00000007610, EPlOGLG00000009998, ORGLA11G0112000, EPlOGLG00000017653, EPlOGLG00000027598, EPlOGLG00000004356, ORGLA03G0177400, EPlOGLG00000024280, EPlOGLG00000038457, EPlOGLG00000018322, ORGLA02G0060500, EPlOGLG00000033738, ORGLA06G0277100, EPlOGLG00000014290, EPlOGLG00000020656, ORGLA03G0221300, EPlOGLG00000003957, EPlOGLG00000029047, EPlOGLG00000009521, EPlOGLG00000023494, EPlOGLG00000030590, EPlOGLG00000036462,
EPlOGLG00000024676, EPlOGLG00000025829, ORGLA11G0113800, EPlOGLG00000027360, EPlOGLG00000013095, ORGLA04G0014300, EPlOGLG00000008832, ORGLA02G0096000, EPlOGLG00000023005, ORGLA06G0042400, EPlOGLG00000027225, ORGLA06G0147800, ORGLA01G0057500, EPlOGLG00000015833, ORGLA04G0079600, EPlOGLG00000011286, ORGLA03G0073300, EPlOGLG00000010248, ORGLA12G0038000, EPlOGLG00000035626, EPlOGLG00000001155, EPlOGLG00000023584, EPlOGLG00000033948, EPlOGLG00000006062, EPlOGLG00000004196,
EPlOGLG00000025309, EPlOGLG00000019798, ORGLA12G0079000, ORGLA02G0042000, EPlOGLG00000015613, EPlOGLG00000025501, EPlOGLG00000038599, ORGLA05G0112600, ORGLA08G0013000, EPlOGLG00000011834, ORGLA11G0170900, EPlOGLG00000039128, EPlOGLG00000009905, ORGLA07G0266300, EPlOGLG00000002672, ORGLA02G0222900, EPlOGLG00000039335, EPlOGLG00000009598, EPlOGLG00000013671, EPlOGLG00000012812, ORGLA07G0194100, ORGLA04G0238400, EPlOGLG00000013550, EPlOGLG00000015754, EPlOGLG00000031666,
ORGLA07G0050300, ORGLA03G0359000, EPlOGLG00000037264, EPlOGLG00000029601, EPlOGLG00000021446, EPlOGLG00000033497, ORGLA01G0009600, ORGLA08G0017900, EPlOGLG00000022213, ORGLA04G0274300, ORGLA01G0131800, EPlOGLG00000018072, EPlOGLG00000009569, EPlOGLG00000013337, EPlOGLG00000009189, ORGLA03G0340500, ORGLA04G0027300, EPlOGLG00000025598, EPlOGLG00000028739, EPlOGLG00000014150, ORGLA05G0061500, EPlOGLG00000021022, EPlOGLG00000016015, ORGLA11G0178000, EPlOGLG00000030508,
EPlOGLG00000005682, EPlOGLG00000003253, EPlOGLG00000032753, EPlOGLG00000006644, ORGLA03G0222900, EPlOGLG00000007524, EPlOGLG00000021439, ORGLA05G0148900, ORGLA01G0167800, ORGLA01G0133800, EPlOGLG00000004857, EPlOGLG00000038389, ORGLA09G0100100, EPlOGLG00000033088, EPlOGLG00000014520, EPlOGLG00000009763, ORGLA04G0147800, EPlOGLG00000028559, EPlOGLG00000031866, ORGLA12G0121700, EPlOGLG00000027240, EPlOGLG00000004569, ORGLA11G0085800, ORGLA01G0087100, EPlOGLG00000032732,
EPlOGLG00000009631, ORGLA06G0029700, EPlOGLG00000003777, EPlOGLG00000035366, ORGLA06G0234400, EPlOGLG00000031153, ORGLA02G0343100, ORGLA02G0108200, ORGLA02G0180300, EPlOGLG00000026408, EPlOGLG00000035270, ORGLA07G0144400, ORGLA08G0053000, EPlOGLG00000005909, ORGLA05G0060800, ORGLA01G0103400, ORGLA03G0307900, ORGLA07G0262400, ORGLA02G0062500, ORGLA10G0142500, EPlOGLG00000009917, ORGLA01G0034200, ORGLA08G0066900, EPlOGLG00000002415, EPlOGLG00000003045,
EPlOGLG00000003040, EPlOGLG00000018031, ORGLA12G0132200, EPlOGLG00000003052, ORGLA08G0050400, ORGLA02G0349100, ORGLA02G0099900, ORGLA11G0012500, ORGLA07G0221300, EPlOGLG00000039116, EPlOGLG00000024759, EPlOGLG00000002073, EPlOGLG00000012684, EPlOGLG00000040195, ORGLA04G0057600, EPlOGLG00000040654, EPlOGLG00000031500, ORGLA06G0195500, ORGLA06G0066700, ORGLA03G0369900, EPlOGLG00000007250, EPlOGLG00000035583, EPlOGLG00000018319, EPlOGLG00000010528, ORGLA03G0219000,
ORGLA02G0207700, ORGLA11G0215300, ORGLA07G0086100, ORGLA10G0131200, EPlOGLG00000013287, ORGLA02G0003700, ORGLA06G0069000, ORGLA08G0061100, ORGLA07G0141000, EPlOGLG00000026155, EPlOGLG00000022567, EPlOGLG00000030946, EPlOGLG00000004391, EPlOGLG00000031785, ORGLA02G0147700, ORGLA03G0068000, EPlOGLG00000035769, ORGLA08G0062500, ORGLA06G0256500, EPlOGLG00000041025, EPlOGLG00000001133, EPlOGLG00000026260, EPlOGLG00000011133, ORGLA01G0381800, EPlOGLG00000028534,
EPlOGLG00000039169, EPlOGLG00000016560, ORGLA06G0291300, ORGLA03G0226500, EPlOGLG00000029495, EPlOGLG00000005547, EPlOGLG00000003351, ORGLA04G0167200, EPlOGLG00000013615, ORGLA09G0168300, ORGLA06G0060600, EPlOGLG00000008361, EPlOGLG00000030853, EPlOGLG00000007854, EPlOGLG00000025950, EPlOGLG00000025403, ORGLA07G0241200, ORGLA06G0028000, EPlOGLG00000015812, ORGLA10G0082100, EPlOGLG00000010566, EPlOGLG00000035796, ORGLA01G0255300, ORGLA12G0042300, ORGLA11G0116700,
EPlOGLG00000028891, EPlOGLG00000017914, ORGLA04G0026000, ORGLA05G0079200, ORGLA11G0188300, EPlOGLG00000015668, EPlOGLG00000010320, ORGLA12G0025200, ORGLA07G0066700, EPlOGLG00000004432, EPlOGLG00000040264, EPlOGLG00000011299, EPlOGLG00000029611, EPlOGLG00000013012, EPlOGLG00000004520, ORGLA09G0091500, EPlOGLG00000001039, ORGLA04G0189200, EPlOGLG00000011565, ORGLA08G0189400, ORGLA02G0206000, EPlOGLG00000040707, EPlOGLG00000008231, EPlOGLG00000023128, EPlOGLG00000025577,
EPlOGLG00000009453, ORGLA06G0048900, EPlOGLG00000039505, EPlOGLG00000028528, EPlOGLG00000037491, EPlOGLG00000014662, ORGLA06G0222400, EPlOGLG00000015811, ORGLA01G0144600, ORGLA06G0030500, EPlOGLG00000010006, EPlOGLG00000007607, ORGLA07G0144900, EPlOGLG00000004534, EPlOGLG00000034767, EPlOGLG00000010821, EPlOGLG00000018314, EPlOGLG00000018276, ORGLA03G0121400, EPlOGLG00000039850, EPlOGLG00000003382, EPlOGLG00000003461, EPlOGLG00000003419, EPlOGLG00000033991, EPlOGLG00000010310,
ORGLA03G0147100, EPlOGLG00000012091, EPlOGLG00000028479, EPlOGLG00000004036, ORGLA12G0137800, EPlOGLG00000017733, EPlOGLG00000030802, EPlOGLG00000022812, ORGLA04G0008900, EPlOGLG00000017574, EPlOGLG00000008390, EPlOGLG00000023819, ORGLA12G0050600, EPlOGLG00000002767, ORGLA06G0038800, EPlOGLG00000027839, EPlOGLG00000028141, EPlOGLG00000031205, EPlOGLG00000040106, ORGLA03G0278700, EPlOGLG00000038626, EPlOGLG00000010749, EPlOGLG00000036384, EPlOGLG00000018846, EPlOGLG00000032909,
EPlOGLG00000002560, ORGLA04G0058100, ORGLA09G0082600, EPlOGLG00000014746, EPlOGLG00000017157, EPlOGLG00000010916, EPlOGLG00000005498, EPlOGLG00000015444, ORGLA03G0341500, ORGLA02G0144300, EPlOGLG00000017945, EPlOGLG00000040040, ORGLA01G0180100, EPlOGLG00000039134, EPlOGLG00000014082, EPlOGLG00000030433, EPlOGLG00000020724, ORGLA11G0106900, EPlOGLG00000018229, EPlOGLG00000009227, EPlOGLG00000011990, EPlOGLG00000039159, EPlOGLG00000030962, EPlOGLG00000033887, EPlOGLG00000003317,
ORGLA03G0336200, EPlOGLG00000021717, EPlOGLG00000015068, ORGLA02G0342900, EPlOGLG00000039596, EPlOGLG00000022410, EPlOGLG00000039119, EPlOGLG00000001436, ORGLA03G0374100, ORGLA10G0011900, EPlOGLG00000037805, ORGLA05G0159200, EPlOGLG00000005438, EPlOGLG00000014040, EPlOGLG00000022691, EPlOGLG00000029600, EPlOGLG00000008262, EPlOGLG00000016689, EPlOGLG00000010874, ORGLA02G0226900, ORGLA02G0080000, ORGLA02G0055400, ORGLA08G0006500, ORGLA10G0016400, EPlOGLG00000002255,
EPlOGLG00000038089, EPlOGLG00000039166, EPlOGLG00000016740, EPlOGLG00000017066, EPlOGLG00000016129, ORGLA02G0017200, ORGLA06G0073700, EPlOGLG00000004629, EPlOGLG00000019360, ORGLA01G0149400, EPlOGLG00000012220, ORGLA06G0105000, ORGLA02G0302900, EPlOGLG00000008797, ORGLA09G0023400, EPlOGLG00000034416, EPlOGLG00000007076, EPlOGLG00000028897, EPlOGLG00000005971, ORGLA02G0231200, EPlOGLG00000035864, ORGLA03G0109900, EPlOGLG00000022493, EPlOGLG00000009841, ORGLA10G0138800,
EPlOGLG00000004210, ORGLA07G0031500, EPlOGLG00000004086, ORGLA02G0299200, ORGLA02G0053800, ORGLA03G0282700, EPlOGLG00000003368, EPlOGLG00000003425, ORGLA06G0219700, ORGLA10G0128400, ORGLA02G0126100, EPlOGLG00000038020, ORGLA12G0196500, ORGLA01G0392000, EPlOGLG00000033094, EPlOGLG00000003666, ORGLA08G0173700, ORGLA05G0117800, EPlOGLG00000004119, ORGLA02G0262200, ORGLA12G0170200, EPlOGLG00000029621, EPlOGLG00000006007, EPlOGLG00000002361, EPlOGLG00000002037,
EPlOGLG00000004526, ORGLA03G0325500, EPlOGLG00000034694, EPlOGLG00000037121, EPlOGLG00000037345, ORGLA08G0100100, EPlOGLG00000024029, EPlOGLG00000018946, EPlOGLG00000011048, ORGLA02G0167200, EPlOGLG00000017339, EPlOGLG00000007350, ORGLA03G0127400, EPlOGLG00000011164, EPlOGLG00000003389, EPlOGLG00000010906, ORGLA10G0136100, EPlOGLG00000013028, EPlOGLG00000032150, EPlOGLG00000016966, EPlOGLG00000012882, EPlOGLG00000003817, EPlOGLG00000000900, EPlOGLG00000003252, EPlOGLG00000015551,
ORGLA12G0081000, EPlOGLG00000021380, EPlOGLG00000039124, EPlOGLG00000034466, ORGLA01G0177000, ORGLA08G0072700, EPlOGLG00000015257, ORGLA08G0119700, EPlOGLG00000006240, EPlOGLG00000007798, EPlOGLG00000026334, ORGLA04G0199900, EPlOGLG00000003168, ORGLA07G0253500, ORGLA07G0128400, ORGLA12G0107000, ORGLA06G0171300, ORGLA01G0262100, ORGLA07G0242300, ORGLA07G0016800, EPlOGLG00000031433, EPlOGLG00000021734, EPlOGLG00000009946, EPlOGLG00000030069, EPlOGLG00000034693,
EPlOGLG00000002602, EPlOGLG00000016069, EPlOGLG00000011217, EPlOGLG00000025569, EPlOGLG00000002740, ORGLA03G0203100, EPlOGLG00000022529, EPlOGLG00000015398, ORGLA12G0183300, EPlOGLG00000008164, EPlOGLG00000020650, EPlOGLG00000027891, EPlOGLG00000039112, ORGLA10G0057900, ORGLA03G0271700, ORGLA06G0196000, ORGLA11G0079300, EPlOGLG00000016025, ORGLA10G0138300, ORGLA09G0122200, ORGLA02G0265000, ORGLA01G0344200, EPlOGLG00000013172, ORGLA02G0327300, ORGLA04G0019700,
EPlOGLG00000028474, ORGLA01G0018000, ORGLA01G0066300, ORGLA01G0118200, ORGLA01G0034300, EPlOGLG00000024822, EPlOGLG00000022707, EPlOGLG00000039355, ORGLA07G0192800, EPlOGLG00000036280, EPlOGLG00000004382, EPlOGLG00000024289, EPlOGLG00000003531, ORGLA08G0102700, EPlOGLG00000010235, EPlOGLG00000017042, EPlOGLG00000003658, ORGLA03G0377300, EPlOGLG00000005764, EPlOGLG00000026983, EPlOGLG00000020410, EPlOGLG00000025783, EPlOGLG00000017784, ORGLA11G0208300, EPlOGLG00000033875
